54006.4 (emmamglass/ProbioticsAndWomensHealth): Nicotinate and nicotinamide metabolism
Organism: Aedoeadaptatus ivorii
14 reactions and 16 genes.
The model file names no subsystems; reactions are grouped by the subsystem or pathway that their identifiers have in BiGG, VMH, KEGG or MetaCyc, so a group may be only a fragment of its pathway.
The model names genes by KEGG entries, such as actn:L083_6440. These are probably homologs, not this organism's own genes.

- ATP + NAD ⇌ NADP + ADP + H+ in the cytosol. Rxnbwi-19.X (EC 2.7.1.23), encoded by actn:L083_6440 or piv:NCTC13079_01375.
- NADP + L-Aspartate ⇌ Iminoaspartate + NADPH + H+ in the cytosol. L-aspartate:NADP+ oxidoreductase (deaminating) (EC 1.4.1.21), encoded by piv:NCTC13079_01117.
- NAD + L-Aspartate ⇌ NADH + H+ + Iminoaspartate in the cytosol. L-aspartate:NAD+ oxidoreductase (deaminating) (EC 1.4.1.21), encoded by piv:NCTC13079_01117.
- Glycerone-phosphate + Iminoaspartate → Quinolinate + 2 H2O + Phosphate + H+ in the cytosol. Quinolinate Synthase (EC 2.5.1.72), encoded by piv:NCTC13079_01114.
- Nicotinate D-ribonucleoside + Phosphate ⇌ H+ + Niacin + Ribose 1-phosphate in the cytosol. Nicotinate D-ribonucleoside:orthophosphate ribosyltransferase (EC 2.4.2.1), encoded by piv:NCTC13079_00744.
- PPi + Nicotinate ribonucleotide ⇌ PRPP + Niacin in the cytosol. Nicotinate Phosphoribosyltransferase (EC 2.4.2.11), encoded by aaxa:NCTC10138_01451 or piv:NCTC13079_00369.
- N-Ribosylnicotinamide + Phosphate ⇌ Nicotinamide + H+ + Ribose 1-phosphate in the cytosol. N-Ribosylnicotinamide:orthophosphate ribosyltransferase (EC 2.4.2.1), encoded by piv:NCTC13079_00744.
- Nicotinamide ribonucleotide + ATP ⇌ NAD + PPi in the cytosol. Atp:Nicotinamide-Nucleotide Adenylyltransferase, Nucleus (EC 2.7.7.1, 2.7.7.18), encoded by piv:NCTC13079_00661 or mul:MUL_3692 or clt:CM240_1495 or smf:Smon_0517.
- Nicotinate ribonucleotide + ATP → Deamido-NAD + PPi in the cytosol. Atp:Nicotinamide-Nucleotide Adenylyltransferase, Nucleus (EC 2.7.7.1, 2.7.7.18), encoded by piv:NCTC13079_00661 or mul:MUL_3692 or clt:CM240_1495 or smf:Smon_0517.
- ATP + NH3 + Deamido-NAD → NAD + PPi + AMP + 2 H+ in the cytosol. Nad(+) Synthetase (EC 6.3.1.5, 6.3.5.1), encoded by piv:NCTC13079_00941.
- H2O + Nicotinamide ribonucleotide ⇌ NH3 + Nicotinate ribonucleotide in the cytosol. Nicotinamide-D-ribonucleotide amidohydrolase (EC 3.5.1.42), encoded by piv:NCTC13079_00813.
- H2O + Nicotinate ribonucleotide → Phosphate + Nicotinate D-ribonucleoside in the cytosol. Nicotinate D-ribonucleotide phosphohydrolase (EC 3.1.3.5), encoded by mdv:C5Q96_06450 or piv:NCTC13079_00051 or piv:NCTC13079_01067.
- H2O + Nicotinamide ribonucleotide ⇌ Phosphate + N-Ribosylnicotinamide in the cytosol. Nicotinamide ribonucleotide phosphohydrolase (EC 3.1.3.5), encoded by mdv:C5Q96_06450 or piv:NCTC13079_00051 or piv:NCTC13079_01067.
- ATP + N-Ribosylnicotinamide ⇌ ADP + H+ + Nicotinamide ribonucleotide in the cytosol. ATP:N-ribosylnicotinamide 5'-phosphotransferase (EC 2.7.1.22), encoded by smf:Smon_0517.

Genes: piv:NCTC13079_00744, piv:NCTC13079_00661, mul:MUL_3692, clt:CM240_1495, smf:Smon_0517, aaxa:NCTC10138_01451, piv:NCTC13079_00369, actn:L083_6440, piv:NCTC13079_01375, piv:NCTC13079_01117, piv:NCTC13079_01114, piv:NCTC13079_00813, piv:NCTC13079_00941, mdv:C5Q96_06450, piv:NCTC13079_00051, piv:NCTC13079_01067